Heme O biosynthesis in Sphaerotilus natans subsp. natans DSM 6575

Class: Porphyrin-containing compound metabolism. Proteins placed by automatic annotation (unreviewed entries).

Sub-pathway: heme O from protoheme
Step 1 of 1: heme o synthase (EC 2.5.1.141). Genes: ctaB (X805_19190, A0A059KMY7)
  heme b + (2E,6E)-farnesyl diphosphate + H2O = Fe(II)-heme o + diphosphate [RHEA:28070]
